DTTP biosynthesis in Streptomyces xanthii

Class: Pyrimidine metabolism. Proteins placed by automatic annotation (unreviewed entries).

Member: thymidylate synthase (EC 2.1.1.45). Genes: thyA (IAG42_36185, A0A7H1BKE6)
  dUMP + (6R)-5,10-methylene-5,6,7,8-tetrahydrofolate = 7,8-dihydrofolate + dTMP [RHEA:12104]
